A KEGG organism pathway
Organism: Conexivisphaera calida (Prokaryotes > Archaea > Nitrososphaerota > Conexivisphaera)
Genes are placed on KEGG's reference pathway by orthology. The organism may not use every step.

## Reaction sequence 1
1) L-2-Aminoadipate => LysW-gamma-L-alpha-aminoadipate. L-2-Aminoadipate + alpha-Aminoadipate carrier protein LysW + ATP <=> LysW-gamma-L-alpha-aminoadipate + ADP + Orthophosphate (R09775, EC 6.3.2.43). Catalysed by [lysine-biosynthesis-protein LysW]---L-2-aminoadipate ligase: NAS2_0266, NAS2_0272.
2) LysW-gamma-L-alpha-aminoadipate => LysW-gamma-L-alpha-aminoadipyl 6-phosphate. LysW-gamma-L-alpha-aminoadipate + ATP <=> LysW-gamma-L-alpha-aminoadipyl 6-phosphate + ADP (R09776, EC 2.7.2.17). Catalysed by [amino group carrier protein]-L-2-aminoadipate/L-glutamate 6-kinase: NAS2_0268.
3) LysW-gamma-L-alpha-aminoadipyl 6-phosphate => LysW-gamma-L-alpha-aminoadipate 6-semialdehyde. LysW-gamma-L-alpha-aminoadipyl 6-phosphate + NADPH + H+ <=> LysW-gamma-L-alpha-aminoadipate 6-semialdehyde + NADP+ + Orthophosphate (R09777, EC 1.2.1.103). Catalysed by [amino group carrier protein]-6-phospho-L-2-aminoadipate/5-phospho-L-glutamate reductase: NAS2_0267.
4) LysW-gamma-L-alpha-aminoadipate 6-semialdehyde => LysW-gamma-L-lysine. LysW-gamma-L-alpha-aminoadipate 6-semialdehyde + L-Glutamate <=> LysW-gamma-L-lysine + 2-Oxoglutarate (R09778, EC 2.6.1.118). Catalysed by [amino-group carrier protein]-gamma-(L-lysyl/L-ornithyl)-L-glutamate aminotransferase: NAS2_0269.
5) LysW-gamma-L-lysine => L-Lysine. LysW-gamma-L-lysine + H2O <=> L-Lysine + alpha-Aminoadipate carrier protein LysW (R09779, EC 3.5.1.130). Catalysed by [amino group carrier protein]-lysine/ornithine hydrolase: NAS2_0273.

## Further reactions
  L-Aspartate => 4-Phospho-L-aspartate. ATP + L-Aspartate <=> ADP + 4-Phospho-L-aspartate (R00480, EC 2.7.2.4). Catalysed by aspartate kinase: NAS2_1105.
  meso-2,6-Diaminoheptanedioate => L-Lysine. meso-2,6-Diaminoheptanedioate <=> L-Lysine + CO2 (R00451, EC 4.1.1.20). Catalysed by diaminopimelate decarboxylase: NAS2_0487.
  N-Succinyl-LL-2,6-diaminoheptanedioate => LL-2,6-Diaminoheptanedioate. N-Succinyl-LL-2,6-diaminoheptanedioate + H2O <=> Succinate + LL-2,6-Diaminoheptanedioate (R02734, EC 3.5.1.18). Catalysed by succinyl-diaminopimelate desuccinylase: NAS2_0730.
  L-Homoserine <=> L-Aspartate 4-semialdehyde. L-Homoserine + NAD+ <=> L-Aspartate 4-semialdehyde + NADH + H+ (R01773, EC 1.1.1.3). Catalysed by homoserine dehydrogenase: NAS2_1104.
  L-Homoserine <=> L-Aspartate 4-semialdehyde. L-Homoserine + NADP+ <=> L-Aspartate 4-semialdehyde + NADPH + H+ (R01775, EC 1.1.1.3). Catalysed by homoserine dehydrogenase: NAS2_1104.

## Other genes on the map
  NAS2_0265: Lysine Biosynthetic Amino Acid Carrier Protein LysW [K05826]

## Compounds on the reference map, across all species
Acetyl-CoA; 2-Oxoglutarate; L-Lysine; L-Aspartate; L-Homoserine; 2-Oxoadipate; L-Aspartate 4-semialdehyde; N6-(L-1,3-Dicarboxypropyl)-L-lysine; LL-2,6-Diaminoheptanedioate; meso-2,6-Diaminoheptanedioate; L-2-Aminoadipate; (R)-2-Hydroxybutane-1,2,4-tricarboxylate; 4-Phospho-L-aspartate; L-2-Amino-6-oxoheptanedioate; 2,3,4,5-Tetrahydrodipicolinate; (Z)-But-1-ene-1,2,4-tricarboxylate; L-2-Aminoadipate 6-semialdehyde; N6-Acetyl-LL-2,6-diaminoheptanedioate; N-Succinyl-LL-2,6-diaminoheptanedioate; N-Succinyl-2-L-amino-6-oxoheptanedioate; UDP-N-acetylmuramoyl-L-alanyl-gamma-D-glutamyl-meso-2,6-diaminopimelate; UDP-N-acetylmuramoyl-L-alanyl-D-glutamyl-6-carboxy-L-lysyl-D-alanyl-D-alanine; alpha-Aminoadipoyl-S-acyl enzyme; N-Acetyl-L-2-amino-6-oxopimelate; L-2-Aminoadipate adenylate; Homoisocitrate; L-Pyrrolysine; LysW-gamma-L-alpha-aminoadipate; LysW-gamma-L-alpha-aminoadipyl 6-phosphate; LysW-gamma-L-alpha-aminoadipate 6-semialdehyde; LysW-gamma-L-lysine; (2S,4S)-4-Hydroxy-2,3,4,5-tetrahydrodipicolinate; (2R,3R)-3-Methylornithine; (2R,3R)-3-Methylornithinyl-N6-lysine; (2R,3R)-3-Methylglutamyl-5-semialdehyde-N6-lysine

The pathway described above: Lysine biosynthesis - Conexivisphaera calida
KEGG pathway ccai00300
Class: Metabolism > Amino acid metabolism

## Modules complete in this genome
  Lysine biosynthesis, mediated by LysW, 2-aminoadipate => lysine (M00031)

## Related pathways
  Glycolysis / Gluconeogenesis; Citrate cycle (TCA cycle); Alanine, aspartate and glutamate metabolism; Glycine, serine and threonine metabolism; Lysine degradation; Pyruvate metabolism
